A KEGG organism pathway
Organism: Enterococcus durans (Prokaryotes > Bacteria > Bacilli > Enterococcus)
Projected from a reference pathway through KEGG orthologs, so not all of it need apply to this organism.
Only part of this genome's gene assignments is listed here.

[Reaction sequence 1]
1) 5-Phospho-alpha-D-ribose 1-diphosphate + L-Glutamine => 5-Phosphoribosylamine. 5-Phosphoribosylamine + Diphosphate + L-Glutamate <=> L-Glutamine + 5-Phospho-alpha-D-ribose 1-diphosphate + H2O (R01072, EC 2.4.2.14). Catalysed by amidophosphoribosyltransferase: LIU_07010.
2) 5-Phosphoribosylamine => 5'-Phosphoribosylglycinamide. ATP + 5-Phosphoribosylamine + Glycine <=> ADP + Orthophosphate + 5'-Phosphoribosylglycinamide (R04144, EC 6.3.4.13). Catalysed by phosphoribosylamine---glycine ligase: LIU_07030.
3) 5'-Phosphoribosylglycinamide => 5'-Phosphoribosyl-N-formylglycinamide. 10-Formyltetrahydrofolate + 5'-Phosphoribosylglycinamide <=> Tetrahydrofolate + 5'-Phosphoribosyl-N-formylglycinamide (R04325, EC 2.1.2.2). Catalysed by phosphoribosylglycinamide formyltransferase 1: LIU_07020.
4) 5'-Phosphoribosyl-N-formylglycinamide => 2-(Formamido)-N1-(5'-phosphoribosyl)acetamidine. ATP + 5'-Phosphoribosyl-N-formylglycinamide + L-Glutamine + H2O <=> ADP + Orthophosphate + 2-(Formamido)-N1-(5'-phosphoribosyl)acetamidine + L-Glutamate (R04463, EC 6.3.5.3). Catalysed by phosphoribosylformylglycinamidine synthase subunit PurS: LIU_06995; phosphoribosylformylglycinamidine synthase subunit PurQ / glutaminase: LIU_07000; phosphoribosylformylglycinamidine synthase subunit PurL: LIU_07005.
5) 2-(Formamido)-N1-(5'-phosphoribosyl)acetamidine => Aminoimidazole ribotide. ATP + 2-(Formamido)-N1-(5'-phosphoribosyl)acetamidine <=> ADP + Orthophosphate + Aminoimidazole ribotide (R04208, EC 6.3.3.1). Catalysed by phosphoribosylformylglycinamidine cyclo-ligase: LIU_07015.
6) Aminoimidazole ribotide => 5-Carboxyamino-1-(5-phospho-D-ribosyl)imidazole. ATP + Aminoimidazole ribotide + HCO3- <=> ADP + Orthophosphate + 5-Carboxyamino-1-(5-phospho-D-ribosyl)imidazole (R07404, EC 6.3.4.18). Catalysed by 5-(carboxyamino)imidazole ribonucleotide synthase: LIU_06975.
7) 5-Carboxyamino-1-(5-phospho-D-ribosyl)imidazole <=> 1-(5-Phospho-D-ribosyl)-5-amino-4-imidazolecarboxylate (R07405, EC 5.4.99.18). Catalysed by 5-(carboxyamino)imidazole ribonucleotide mutase: LIU_06970.
8) 1-(5-Phospho-D-ribosyl)-5-amino-4-imidazolecarboxylate <=> 1-(5'-Phosphoribosyl)-5-amino-4-(N-succinocarboxamide)-imidazole. ATP + 1-(5-Phospho-D-ribosyl)-5-amino-4-imidazolecarboxylate + L-Aspartate <=> ADP + Orthophosphate + 1-(5'-Phosphoribosyl)-5-amino-4-(N-succinocarboxamide)-imidazole (R04591, EC 6.3.2.6). Catalysed by phosphoribosylaminoimidazole-succinocarboxamide synthase: LIU_06990.
9) 1-(5'-Phosphoribosyl)-5-amino-4-(N-succinocarboxamide)-imidazole <=> 1-(5'-Phosphoribosyl)-5-amino-4-imidazolecarboxamide. 1-(5'-Phosphoribosyl)-5-amino-4-(N-succinocarboxamide)-imidazole <=> Fumarate + 1-(5'-Phosphoribosyl)-5-amino-4-imidazolecarboxamide (R04559, EC 4.3.2.2). Catalysed by adenylosuccinate lyase: LIU_06980.
10) 1-(5'-Phosphoribosyl)-5-amino-4-imidazolecarboxamide => 1-(5'-Phosphoribosyl)-5-formamido-4-imidazolecarboxamide. 10-Formyltetrahydrofolate + 1-(5'-Phosphoribosyl)-5-amino-4-imidazolecarboxamide <=> Tetrahydrofolate + 1-(5'-Phosphoribosyl)-5-formamido-4-imidazolecarboxamide (R04560, EC 2.1.2.3). Catalysed by phosphoribosylaminoimidazolecarboxamide formyltransferase / IMP cyclohydrolase: purH (LIU_07025).
11) 1-(5'-Phosphoribosyl)-5-formamido-4-imidazolecarboxamide <=> IMP. IMP + H2O <=> 1-(5'-Phosphoribosyl)-5-formamido-4-imidazolecarboxamide (R01127, EC 3.5.4.10). Catalysed by phosphoribosylaminoimidazolecarboxamide formyltransferase / IMP cyclohydrolase: purH.

[Reaction sequence 2]
1) IMP => N6-(1,2-Dicarboxyethyl)-AMP. GTP + IMP + L-Aspartate <=> GDP + Orthophosphate + N6-(1,2-Dicarboxyethyl)-AMP (R01135, EC 6.3.4.4). Catalysed by adenylosuccinate synthase: LIU_01235.
2) N6-(1,2-Dicarboxyethyl)-AMP => AMP. N6-(1,2-Dicarboxyethyl)-AMP <=> Fumarate + AMP (R01083, EC 4.3.2.2). Catalysed by adenylosuccinate lyase: LIU_06980.
3) AMP <=> ADP. ATP + AMP <=> 2 ADP (R00127, EC 2.7.4.3). Catalysed by adenylate kinase: LIU_00920.
4) ADP <=> ATP. ATP + NDP <=> ADP + Nucleoside triphosphate (R00331, EC 2.7.4.6). Catalysed by nucleoside-diphosphate kinase: LIU_04620.

[Reaction sequence 3 (genes listed for only part of it)]
1) IMP => Xanthosine 5'-phosphate. IMP + NAD+ + H2O <=> Xanthosine 5'-phosphate + NADH + H+ (R01130, EC 1.1.1.205). Catalysed by IMP dehydrogenase: LIU_01375.
2) Xanthosine 5'-phosphate => GMP. ATP + Xanthosine 5'-phosphate + Ammonia <=> AMP + Diphosphate + GMP (R01230, EC 6.3.5.2). Catalysed by GMP synthase (glutamine-hydrolysing): LIU_01165. Alternatively: ATP + Xanthosine 5'-phosphate + L-Glutamine + H2O <=> AMP + Diphosphate + GMP + L-Glutamate (R01231, EC 6.3.5.2). Catalysed by GMP synthase (glutamine-hydrolysing): LIU_01165.
3) GMP <=> GDP. Reaction R00332.
4) GDP <=> GTP. ATP + GDP <=> ADP + GTP (R00330, EC 2.7.4.6). Catalysed by nucleoside-diphosphate kinase: LIU_04620.

[Reaction sequence 4]
1) ADP => dADP. dADP + Thioredoxin disulfide + H2O <=> Thioredoxin + ADP (R02017, EC 1.17.4.1). Catalysed by ribonucleoside-diphosphate reductase beta chain: LIU_12720.
2) dADP <=> dATP. ATP + dADP <=> ADP + dATP (R01137, EC 2.7.4.6). Catalysed by nucleoside-diphosphate kinase: LIU_04620.
3) New starting compound: GDP => dGDP. dGDP + Thioredoxin disulfide + H2O <=> GDP + Thioredoxin (R02019, EC 1.17.4.1). Catalysed by ribonucleoside-diphosphate reductase beta chain: LIU_12720.
4) dGDP <=> dGTP. ATP + dGDP <=> ADP + dGTP (R01857, EC 2.7.4.6). Catalysed by nucleoside-diphosphate kinase: LIU_04620.
5) New starting compound: CDP => dCDP. dCDP + Thioredoxin disulfide + H2O <=> Thioredoxin + CDP (R02024, EC 1.17.4.1). Catalysed by ribonucleoside-diphosphate reductase beta chain: LIU_12720.
6) dCDP => dCTP. ATP + dCDP <=> ADP + dCTP (R02326, EC 2.7.4.6). Catalysed by nucleoside-diphosphate kinase: LIU_04620.
7) New starting compound: UDP => dUDP. dUDP + Thioredoxin disulfide + H2O <=> Thioredoxin + UDP (R02018, EC 1.17.4.1). Catalysed by ribonucleoside-diphosphate reductase beta chain: LIU_12720.
8) dUDP => dUTP. ATP + dUDP <=> ADP + dUTP (R02331, EC 2.7.4.6). Catalysed by nucleoside-diphosphate kinase: LIU_04620.

[Further reactions]
* Inosine <=> Hypoxanthine. Inosine + Orthophosphate <=> Hypoxanthine + alpha-D-Ribose 1-phosphate (R01863, EC 2.4.2.1). Catalysed by purine-nucleoside phosphorylase: LIU_01105; purine-nucleoside phosphorylase: LIU_01100.
* Guanosine <=> Guanine. Guanosine + Orthophosphate <=> Guanine + alpha-D-Ribose 1-phosphate (R02147, EC 2.4.2.1). Catalysed by purine-nucleoside phosphorylase: LIU_01105; purine-nucleoside phosphorylase: LIU_01100.
* D-Ribose 5-phosphate => 5-Phospho-alpha-D-ribose 1-diphosphate. ATP + D-Ribose 5-phosphate <=> AMP + 5-Phospho-alpha-D-ribose 1-diphosphate (R01049, EC 2.7.6.1). Catalysed by ribose-phosphate pyrophosphokinase: LIU_02155, LIU_03975.
* 1-(5'-Phosphoribosyl)-5-amino-4-imidazolecarboxamide <=> 5-Amino-4-imidazolecarboxyamide. 1-(5'-Phosphoribosyl)-5-amino-4-imidazolecarboxamide + Diphosphate <=> 5-Amino-4-imidazolecarboxyamide + 5-Phospho-alpha-D-ribose 1-diphosphate (R04378, EC 2.4.2.7). Catalysed by adenine phosphoribosyltransferase: LIU_07545.
* Hypoxanthine => IMP. IMP + Diphosphate <=> Hypoxanthine + 5-Phospho-alpha-D-ribose 1-diphosphate (R01132, EC 2.4.2.8). Catalysed by hypoxanthine phosphoribosyltransferase: LIU_02335.
* Adenine <=> Deoxyadenosine. Deoxyadenosine + Orthophosphate <=> Adenine + 2-Deoxy-D-ribose 1-phosphate (R02557, EC 2.4.2.1). Catalysed by purine-nucleoside phosphorylase: LIU_01105; purine-nucleoside phosphorylase: LIU_01100.
* dAMP <=> dADP. ATP + dAMP <=> ADP + dADP (R01547, EC 2.7.4.3). Catalysed by adenylate kinase: LIU_00920.
* Deoxyinosine <=> Hypoxanthine. Deoxyinosine + Orthophosphate <=> Hypoxanthine + 2-Deoxy-D-ribose 1-phosphate (R02748, EC 2.4.2.1). Catalysed by purine-nucleoside phosphorylase: LIU_01105; purine-nucleoside phosphorylase: LIU_01100.
* AMP <=> Adenine. AMP + Diphosphate <=> Adenine + 5-Phospho-alpha-D-ribose 1-diphosphate (R00190, EC 2.4.2.7). Catalysed by adenine phosphoribosyltransferase: LIU_07545.
* Adenosine <=> Adenine. Adenosine + Orthophosphate <=> Adenine + alpha-D-Ribose 1-phosphate (R01561, EC 2.4.2.1). Catalysed by purine-nucleoside phosphorylase: LIU_01105; purine-nucleoside phosphorylase: LIU_01100.
* Xanthine => Xanthosine 5'-phosphate. Xanthosine 5'-phosphate + Diphosphate <=> Xanthine + 5-Phospho-alpha-D-ribose 1-diphosphate (R02142, EC 2.4.2.22, 2.4.2.8). Catalysed by hypoxanthine phosphoribosyltransferase: LIU_02335; xanthine phosphoribosyltransferase: LIU_06960.
* Xanthosine <=> Xanthine. Xanthosine + Orthophosphate <=> Xanthine + alpha-D-Ribose 1-phosphate (R02297, EC 2.4.2.1). Catalysed by purine-nucleoside phosphorylase: LIU_01105; purine-nucleoside phosphorylase: LIU_01100.
* Carbamoyl phosphate => HCO3- + Ammonia. ATP + Ammonia + HCO3- <=> ADP + Carbamoyl phosphate + H2O (R00150, EC 2.7.2.2). Catalysed by carbamate kinase: LIU_09825.
* 3',5'-Cyclic AMP => AMP. 3',5'-Cyclic AMP + H2O <=> AMP (R00191, EC 3.1.4.53). Catalysed by 3',5'-cyclic-AMP phosphodiesterase: LIU_04325.
* ATP => dATP. ATP + Formate <=> dATP + CO2 + H2O (R11634, EC 1.1.98.6). Catalysed by ribonucleoside-triphosphate reductase (formate): LIU_04975.
* GMP => IMP. IMP + Ammonia + NADP+ <=> GMP + NADPH + H+ (R01134, EC 1.7.1.7). Catalysed by GMP reductase: LIU_07045.
* Guanine => GMP. GMP + Diphosphate <=> Guanine + 5-Phospho-alpha-D-ribose 1-diphosphate (R01229, EC 2.4.2.22, 2.4.2.8). Catalysed by hypoxanthine phosphoribosyltransferase: LIU_02335; xanthine phosphoribosyltransferase: LIU_06960.
* N6-Succino-2-amino-2'-deoxyadenylate => dZMP. N6-Succino-2-amino-2'-deoxyadenylate <=> dZMP + Fumarate (R12851, EC 4.3.2.2). Catalysed by adenylosuccinate lyase: LIU_06980.
* dZDP => dZTP. dZDP + ATP <=> dZTP + ADP (R12853, EC 2.7.4.6). Catalysed by nucleoside-diphosphate kinase: LIU_04620.
* Deoxyguanosine <=> Guanine. Deoxyguanosine + Orthophosphate <=> Guanine + 2-Deoxy-D-ribose 1-phosphate (R01969, EC 2.4.2.1). Catalysed by purine-nucleoside phosphorylase: LIU_01105; purine-nucleoside phosphorylase: LIU_01100.
* GTP => Guanosine 3'-diphosphate 5'-triphosphate. ATP + GTP <=> AMP + Guanosine 3'-diphosphate 5'-triphosphate (R00429, EC 2.7.6.5). Catalysed by GTP diphosphokinase / guanosine-3',5'-bis(diphosphate) 3'-diphosphatase: LIU_03665; GTP pyrophosphokinase: LIU_12875.
* Guanosine 3',5'-bis(diphosphate) <=> GDP. Guanosine 3',5'-bis(diphosphate) + H2O <=> GDP + Diphosphate (R00336, EC 3.1.7.2). Catalysed by GTP diphosphokinase / guanosine-3',5'-bis(diphosphate) 3'-diphosphatase: LIU_03665.
* GTP => dGTP. GTP + Formate <=> dGTP + CO2 + H2O (R11633, EC 1.1.98.6). Catalysed by ribonucleoside-triphosphate reductase (formate): LIU_04975.
* IDP <=> ITP. ATP + IDP <=> ADP + ITP (R00722, EC 2.7.4.6). Catalysed by nucleoside-diphosphate kinase: LIU_04620.
* ADP-ribose => D-Ribose 5-phosphate. ADP-ribose + H2O <=> AMP + D-Ribose 5-phosphate (R01054, EC 3.6.1.13, 3.6.1.-). Catalysed by ADP-ribose diphosphatase: LIU_03940.
* alpha-D-Ribose 1-phosphate <=> D-Ribose 5-phosphate (R01057, EC 5.4.2.2, 5.4.2.7). Catalysed by phosphoglucomutase: LIU_10730; phosphopentomutase: LIU_01110.
* dIDP <=> dITP. ATP + dIDP <=> ADP + dITP (R03530, EC 2.7.4.6). Catalysed by nucleoside-diphosphate kinase: LIU_04620.
* 2',3'-Cyclic AMP => 3'-AMP. 2',3'-Cyclic AMP + H2O <=> 3'-AMP (R03537, EC 3.1.4.16). Catalysed by 2',3'-cyclic-nucleotide 2'-phosphodiesterase / 3'-nucleotidase: LIU_04320; 2',3'-cyclic-nucleotide 2'-phosphodiesterase: LIU_00645.
* 3'-AMP => Adenosine. 3'-AMP + H2O <=> Adenosine + Orthophosphate (R01562, EC 3.1.3.6). Catalysed by 2',3'-cyclic-nucleotide 2'-phosphodiesterase / 3'-nucleotidase: LIU_04320.
* 2',3'-Cyclic GMP => Guanosine 3'-phosphate. 2',3'-Cyclic GMP + H2O <=> Guanosine 3'-phosphate (R05135, EC 3.1.4.16). Catalysed by 2',3'-cyclic-nucleotide 2'-phosphodiesterase / 3'-nucleotidase: LIU_04320; 2',3'-cyclic-nucleotide 2'-phosphodiesterase: LIU_00645.
* Guanosine 3'-phosphate => Guanosine. Guanosine 3'-phosphate + H2O <=> Guanosine + Orthophosphate (R02148, EC 3.1.3.6). Catalysed by 2',3'-cyclic-nucleotide 2'-phosphodiesterase / 3'-nucleotidase: LIU_04320.

This pathway is Purine metabolism - Enterococcus durans.
KEGG pathway edu00230
Class: Metabolism > Nucleotide metabolism

[Modules complete in this genome]
* De novo purine biosynthesis, PRPP + glutamine => IMP (M00048)
* Adenine ribonucleotide biosynthesis, IMP => ADP,ATP (M00049)
* PRPP biosynthesis, ribose-5P => PRPP (M00005)
